AGORA2 Clostridiales incertae sedis nov ERR1022334: Purine synthesis
Organism: Clostridiales incertae sedis nov ERR1022334
12 reactions and 12 genes.

reaction | equation | compartment | EC | gene rule | PMID
adenylsuccinate lyase | N6-(1,2-Dicarboxyethyl)-AMP ⇌ AMP + Fumarate | cytosol | 4.3.2.2 | Clostridiales_incertae_sedis_nov_ERR1022334.RAST.CDS.1842 or Clostridiales_incertae_sedis_nov_ERR1022334.RAST.CDS.1842 | -
adenylosuccinate lyase | (S)-2-[5-Amino-1-(5-phospho-D-ribosyl)imidazole-4-carboxamido]succinate ⇌ 5-Amino-1-(5-Phospho-D-ribosyl)imidazole-4-carboxamide + Fumarate | cytosol | 4.3.2.2 | Clostridiales_incertae_sedis_nov_ERR1022334.RAST.CDS.1842 | -
Phosphoribosylaminoimidazolecarboxamide Formyltransferase | 10-Formyltetrahydrofolate + 5-Amino-1-(5-Phospho-D-ribosyl)imidazole-4-carboxamide ⇌ 5-Formamido-1-(5-phospho-D-ribosyl)imidazole-4-carboxamide + 5,6,7,8-Tetrahydrofolate | cytosol | 2.1.2.3 | Clostridiales_incertae_sedis_nov_ERR1022334.RAST.CDS.400 | -
IMP Cyclohydrolase | H2O + IMP ⇌ 5-Formamido-1-(5-phospho-D-ribosyl)imidazole-4-carboxamide | cytosol | 2.1.2.3, 3.5.4.10 | Clostridiales_incertae_sedis_nov_ERR1022334.RAST.CDS.398 | -
1-(5-Phosphoribosyl)-5-amino-4-imidazolecarboxamide:pyrophosphate phosphoribosyltransferase | 5-Amino-4-imidazolecarboxyamide + 5-Phospho-alpha-D-ribose 1-diphosphate → 5-Amino-1-(5-Phospho-D-ribosyl)imidazole-4-carboxamide + H+ + Diphosphate | cytosol | - | Clostridiales_incertae_sedis_nov_ERR1022334.RAST.CDS.236 | -
phosphoribosylaminoimidazole carboxylase (mutase rxn) | 5-amino-1-(5-phospho-D-ribosyl)imidazole-4-carboxylate ⇌ 5-phosphoribosyl-5-carboxyaminoimidazole | cytosol | 5.4.99.18 | Clostridiales_incertae_sedis_nov_ERR1022334.RAST.CDS.393 | -
Glutamine Phosphoribosyldiphosphate Amidotransferase | L-glutamine + H2O + 5-Phospho-alpha-D-ribose 1-diphosphate → L-glutamate + Diphosphate + 5-Phospho-beta-D-ribosylamine | cytosol | 2.4.2.14 | Clostridiales_incertae_sedis_nov_ERR1022334.RAST.CDS.397 or Clostridiales_incertae_sedis_nov_ERR1022334.RAST.CDS.2014 | -
phosphoribosylglycinamide synthetase | ATP + Glycine + 5-Phospho-beta-D-ribosylamine → ADP + N1-(5-Phospho-D-ribosyl)glycinamide + H+ + phosphate | cytosol | 6.3.4.13 | Clostridiales_incertae_sedis_nov_ERR1022334.RAST.CDS.401 | -
phosphoribosylglycinamide formyltransferase, irreversible | 10-Formyltetrahydrofolate + N1-(5-Phospho-D-ribosyl)glycinamide → N2-Formyl-N1-(5-phospho-D-ribosyl)glycinamide + H+ + 5,6,7,8-Tetrahydrofolate | cytosol | 2.1.2.2 | Clostridiales_incertae_sedis_nov_ERR1022334.RAST.CDS.396 | -
Phosphoribosylformylglycinamidine Synthase | ATP + N2-Formyl-N1-(5-phospho-D-ribosyl)glycinamide + L-glutamine + H2O → ADP + 2-(Formamido)-N1-(5-phospho-D-ribosyl)acetamidine + L-glutamate + H+ + phosphate | cytosol | 6.3.5.3 | Clostridiales_incertae_sedis_nov_ERR1022334.RAST.CDS.392 and Clostridiales_incertae_sedis_nov_ERR1022334.RAST.CDS.392 | -
phosphoribosylaminoimidazole synthase | ATP + 2-(Formamido)-N1-(5-phospho-D-ribosyl)acetamidine → ADP + 5-amino-1-(5-phospho-D-ribosyl)imidazole + 2 H+ + phosphate | cytosol | 6.3.3.1 | Clostridiales_incertae_sedis_nov_ERR1022334.RAST.CDS.395 | -
phosphoribosylaminoimidazolesuccinocarboxamide synthase | 5-amino-1-(5-phospho-D-ribosyl)imidazole-4-carboxylate + L-aspartate + ATP → (S)-2-[5-Amino-1-(5-phospho-D-ribosyl)imidazole-4-carboxamido]succinate + ADP + H+ + phosphate | cytosol | 6.3.2.6 | Clostridiales_incertae_sedis_nov_ERR1022334.RAST.CDS.394 | -